EMBL GEMs Acidihalobacter ferrooxidans V8: NAD Metabolism
Organism: Acidihalobacter ferrooxidans V8
5 reactions and 2 genes.
The model file names no subsystems; reactions are grouped by the subsystem or pathway that their identifiers have in BiGG, VMH, KEGG or MetaCyc, so a group may be only a fragment of its pathway.

reaction | equation | compartment | EC | gene rule | PMID
Nicotinate-mononucleotide adenylyltransferase | ATP + Deamino-NAD+ + L-Glutamine + H2O => AMP + L-Glutamate + H+ + NAD+ + Diphosphate | cytosol | 6.3.5.1 | WP_076836544.1 | -
Nicotinamide ribonucleotide phosphohydrolase | H2O + NMN => Phosphate + N Ribosylnicotinamide C11H15N2O5 | cytosol | 3.1.3.5 | WP_076837578.1 | -
Purine nucleoside phosphorylase | Phosphate + N Ribosylnicotinamide C11H15N2O5 <=> H+ + Nicotinamide + Alpha-D-Ribose 1-phosphate | cytosol | 2.4.2.1 | - | -
Nucleotide phosphatase | H+ + Nicotinate + Alpha-D-Ribose 1-phosphate => Phosphate + Nicotinate D-ribonucleoside | cytosol | 2.4.2.1 | - | -
Nicotinate D-ribonucleotide synthase (ATP) | ATP + Nicotinate D-ribonucleoside => ADP + H+ + Nicotinate D-ribonucleotide | cytosol | 2.7.1.173 | WP_076837578.1 | -